Organism: Sylvia borin. Proteins placed by automatic annotation (unreviewed entries).

Sub-pathway: D-glucuronate from myo-inositol
Step 1 of 1: inositol oxygenase (EC 1.13.99.1). Genes: Miox (SYLBOR_R02728, A0A7L1FWU4)
  myo-inositol + O2 = D-glucuronate + H2O + H(+) [RHEA:23696]

Pathway: myo-inositol degradation into D-glucuronate (polyol metabolism) in Sylvia borin.
